Rsa1.0_02254.1_g00003.1 targets
Raphanus sativus, PlantRegMap

Method: promoter motif matches that lie in conserved elements or pass the FunTFBS conservation filter

Targets with a functional binding site (FunTFBS) (11):
Rsa1.0_00029.1_g00035.1, Rsa1.0_00111.1_g00073.1, Rsa1.0_00746.1_g00007.1, Rsa1.0_00866.1_g00005.1, Rsa1.0_00866.1_g00006.1, Rsa1.0_00964.1_g00008.1, Rsa1.0_01450.1_g00013.1, Rsa1.0_01598.1_g00007.1, Rsa1.0_01598.1_g00008.1, Rsa1.0_03498.1_g00006.1, Rsa1.0_06073.1_g00002.1

Targets with a motif in a conserved element (19):
Rsa1.0_00038.1_g00035.1, Rsa1.0_00040.1_g00034.1, Rsa1.0_00093.1_g00004.1, Rsa1.0_00159.1_g00038.1, Rsa1.0_00301.1_g00006.1, Rsa1.0_00301.1_g00033.1, Rsa1.0_00369.1_g00001.1, Rsa1.0_00382.1_g00010.1, Rsa1.0_00547.1_g00003.1, Rsa1.0_00823.1_g00009.1, Rsa1.0_01049.1_g00003.1, Rsa1.0_01097.1_g00010.1, Rsa1.0_01186.1_g00006.1, Rsa1.0_01341.1_g00007.1, Rsa1.0_01451.1_g00002.1, Rsa1.0_01702.1_g00003.1, Rsa1.0_01803.1_g00016.1, Rsa1.0_02529.1_g00005.1, Rsa1.0_02612.1_g00006.1
